Organism: Sphenodon punctatus. Proteins placed by automatic annotation (unreviewed entries).

Sub-pathway: UDP-alpha-D-glucuronate from UDP-alpha-D-glucose
Step 1 of 1: UDP-glucose 6-dehydrogenase (EC 1.1.1.22). Genes: ENSSPUG00000000339.1 (A0A8D0G1A9), ENSSPUG00000007637.1 (A0A8D0GKK3)
  UDP-alpha-D-glucose + 2 NAD(+) + H2O = UDP-alpha-D-glucuronate + 2 NADH + 3 H(+) [RHEA:23596]

Pathway: UDP-alpha-D-glucuronate biosynthesis (nucleotide-sugar biosynthesis) in Sphenodon punctatus.
